Glycerol degradation via glycerol kinase pathway in Haplochromis burtoni

Class: Polyol metabolism. Proteins placed by automatic annotation (unreviewed entries).

Sub-pathway: sn-glycerol 3-phosphate from glycerol
Step 1 of 1: glycerol kinase (EC 2.7.1.30). Genes: ENSHBUG00000001205.1 (A0A3Q3BG60)
  glycerol + ATP = sn-glycerol 3-phosphate + ADP + H(+) [RHEA:21644]

Not placed at a step:
Other members. Genes: ENSHBUG00000001205.1 (A0A3Q2US46), ENSHBUG00000020932.1 (A0A3Q2W2X4), ENSHBUG00000006733.1 (A0A3Q3BSQ7)
